Pathway: Propanoate metabolism - Tannerella forsythia
KEGG pathway tfo00640
Organism: Tannerella forsythia (Prokaryotes > Bacteria > Bacteroidota > Tannerella)
Derived from the reference map by orthology, which does not show that the pathway is active here.
Class: Metabolism > Carbohydrate metabolism

[Propanoyl-CoA metabolism, propanoyl-CoA => succinyl-CoA (module M00741, partly present)]
Step 1: Propanoyl-CoA => (S)-Methylmalonyl-CoA. Reaction R01859. No gene is listed for this step.
Step 2: (S)-Methylmalonyl-CoA <=> (R)-Methylmalonyl-CoA. (R)-Methylmalonyl-CoA <=> (S)-Methylmalonyl-CoA (R02765, EC 5.1.99.1). Catalysed by methylmalonyl-CoA/ethylmalonyl-CoA epimerase: mce (BFO_0966).
Step 3: (R)-Methylmalonyl-CoA <=> Succinyl-CoA (R00833, EC 5.4.99.2). Catalysed by methylmalonyl-CoA mutase: mutA (BFO_2746), BFO_2747.

[Further reactions]
* Propanoyl-CoA <=> Propenoyl-CoA. Electron-transferring flavoprotein + Propanoyl-CoA <=> Reduced electron-transferring flavoprotein + Propenoyl-CoA (R04432, EC 1.3.8.1). Catalysed by butyryl-CoA dehydrogenase: bcd (BFO_1489).
* Propanoyl-CoA <=> Propionyladenylate. Propionyladenylate + CoA <=> AMP + Propanoyl-CoA (R00926, EC 6.2.1.1). Catalysed by acetyl-CoA synthetase: BFO_0175.
* Propionyladenylate <=> Propanoate. ATP + Propanoate <=> Diphosphate + Propionyladenylate (R01354, EC 6.2.1.1). Catalysed by acetyl-CoA synthetase: BFO_0175.
* Propanoate <=> Propanoyl-CoA. ATP + Propanoate + CoA <=> ADP + Orthophosphate + Propanoyl-CoA (R00920, EC 6.2.1.13). Catalysed by acetate---CoA ligase (ADP-forming): BFO_0988.
* Propanoyl phosphate <=> Propanoyl-CoA. Propanoyl-CoA + Orthophosphate <=> Propanoyl phosphate + CoA (R00921, EC 2.3.1.8). Catalysed by phosphate acetyltransferase: pta (BFO_1346).
* Enzyme N6-(dihydrolipoyl)lysine => Enzyme N6-(lipoyl)lysine. Enzyme N6-(dihydrolipoyl)lysine + NAD+ <=> Enzyme N6-(lipoyl)lysine + NADH + H+ (R07618, EC 1.8.1.4). Catalysed by dihydrolipoyl dehydrogenase: lpdA (BFO_3055).
* Propanoate <=> Propanoyl phosphate. ATP + Propanoate <=> ADP + Propanoyl phosphate (R01353, EC 2.7.2.1). Catalysed by acetate kinase: ackA (BFO_1345).
* Glycerone phosphate => Methylglyoxal. Glycerone phosphate <=> Methylglyoxal + Orthophosphate (R01016, EC 4.2.3.3). Catalysed by methylglyoxal synthase: BFO_1726.
